# mTOR signaling pathway - Mus caroli (Ryukyu mouse)
KEGG pathway mcal04150
Organism: Mus caroli (Ryukyu mouse) (Eukaryotes > Animals > Mammals > Rodents)
Projected from a reference pathway through KEGG orthologs, so not all of it need apply to this organism.
Class: Environmental Information Processing > Signal transduction

The mammalian (mechanistic) target of rapamycin (mTOR) is a highly conserved serine/threonine protein kinase, which exists in two complexes termed mTOR complex 1 (mTORC1) and 2 (mTORC2). mTORC1 contains mTOR, Raptor, PRAS40, Deptor, mLST8, Tel2 and Tti1. mTORC1 is activated by the presence of growth factors, amino acids, energy status, stress and oxygen levels to regulate several biological processes, including lipid metabolism, autophagy, protein synthesis and ribosome biogenesis. On the other hand, mTORC2, which consists of mTOR, mSin1, Rictor, Protor, Deptor, mLST8, Tel2 and Tti1, responds to growth factors and controls cytoskeletal organization, metabolism and survival.

Interactions and regulation (reference wiring, genes placed by orthology)
- L-Leucine inhibits Sesn2.
- Sesn2 inhibits Mios group (Mios, Seh1l, Wdr24, Wdr59, Sec13, 110307094 [SEC13]).
- Mios group inhibits Depdc5/Nprl2/Nprl3.
- Depdc5/Nprl2/Nprl3 inhibits Rragb/Rraga.
- Rragb/Rraga binds Rragc/Rragd.
- L-Arginine inhibits Castor1.
- Castor1 inhibits Mios group.
- Castor1 binds Castor2.
- Slc7a5 binds Slc3a2.
- AMP activates Prkaa2/Prkaa1.
- Prkaa2/Prkaa1 activates the complex of Tsc1/Tsc2 + Tbc1d7 by phosphorylation.
- Prkaa2/Prkaa1 inhibits Mtor by phosphorylation.
- The complex of Tsc1/Tsc2 + Tbc1d7 inhibits Rheb.
- Rheb activates Mtor.
- Mtor binds Mlst8, Telo2, Rptor and Tti1.
- Mtor activates Clip1, Grb10, Lpin3/Lpin1/Lpin2 and Rps6kb2/Rps6kb1 by phosphorylation.
- Mtor inhibits Ulk1/Ulk2 and Eif4ebp1/110305658 [EIF4EBP1] by phosphorylation.
- Telo2 binds Tti1.
- Eif4ebp1/110305658 [EIF4EBP1] inhibits Eif4e/Eif4e2/Eif4e1b.
- Rps6kb2/Rps6kb1 activates Eif4b and Rps6 by phosphorylation.
- The complex of Stk11 + Strada/Stradb + Cab39/Cab39l activates Prkaa2/Prkaa1 by phosphorylation.
- Slc38a9 activates Lamtor1 group (Lamtor1, Lamtor2, Lamtor3, Lamtor4, Lamtor5).
- Lamtor1 group activates the complex of Rragb/Rraga + Rragc/Rragd.
- The complex of Rragb/Rraga + Rragc/Rragd activates Mtor.
- Atp6v1a group (Atp6v1a, Atp6v1b1, Atp6v1b2, Atp6v1c2, Atp6v1c1, Atp6v1d, Atp6v1e2, Atp6v1e1, Atp6v1f, Atp6v1g1, Atp6v1g3, Atp6v1g2, Atp6v1h, 110290013 [ATPeV1G]) activates Lamtor1 group.
- Fnip1/Fnip2 binds Flcn.
- The complex of Flcn + Fnip1/Fnip2 activates the complex of Rragb/Rraga + Rragc/Rragd.
- Skp2 inhibits Rragb/Rraga by ubiquitination.
- Rnf152 inhibits Rragb/Rraga by ubiquitination.
- Wnt1 group (Wnt1, Wnt2b, Wnt2, Wnt3, Wnt3a, Wnt4, Wnt5b, Wnt5a, Wnt6, Wnt7a, Wnt7b, Wnt8a, Wnt8b, Wnt9b, Wnt9a, Wnt10a, Wnt10b, Wnt11, Wnt16) activates the complex of Fzd1 group (Fzd1, Fzd7, Fzd2, Fzd3, Fzd4, Fzd8, Fzd5, Fzd6, Fzd10, Fzd9) + Lrp5/Lrp6.
- The complex of Fzd1 group + Lrp5/Lrp6 activates Dvl1/Dvl2/Dvl3.
- Dvl1/Dvl2/Dvl3 inhibits Gsk3b.
- Gsk3b activates the complex of Tsc1/Tsc2 + Tbc1d7 by phosphorylation.
- Tnf activates Tnfrsf1a.
- Tnfrsf1a activates Ikbkb.
- Ikbkb inhibits the complex of Tsc1/Tsc2 + Tbc1d7 by phosphorylation.
- Fzd1 group binds Lrp5/Lrp6.
- Ddit4 activates the complex of Tsc1/Tsc2 + Tbc1d7.
- Deptor inhibits Mtor.
- Pten inhibits Phosphatidylinositol-3,4,5-trisphosphate by phosphorylation.
- Phosphatidylinositol-3,4,5-trisphosphate activates Pdpk1.
- Pdpk1 activates Akt3/Akt2/Akt1 by phosphorylation.
- Akt3/Akt2/Akt1 activates Chuk.
- Akt3/Akt2/Akt1 inhibits Akt1s1 and the complex of Tsc1/Tsc2 + Tbc1d7 by phosphorylation.
- Akt1s1 inhibits Rptor and Mtor.
- Chuk activates Mtor by phosphorylation.
- Mtor binds Rictor.
- Mtor activates Rhoa/110292411 [RHOA], Prkca/Prkcb/Prkcg and Sgk1 by phosphorylation.
- Rictor binds Mapkap1 and Prr5l/Prr5.
- Igf1/Ins/110286053 [INS] activates Igf1r/Insr.
- Igf1r/Insr activates Grb2 and Irs1.
- Grb2 activates Sos2/Sos1.
- Sos2/Sos1 activates Hras/Kras/Nras.
- Hras/Kras/Nras activates Braf/Raf1.
- Braf/Raf1 activates Map2k1/Map2k2 by phosphorylation.
- Map2k1/Map2k2 activates Mapk3/Mapk1 by phosphorylation.
- Mapk3/Mapk1 activates Rps6ka2 group (Rps6ka2, Rps6ka6, Rps6ka3, Rps6ka1) by phosphorylation.
- Mapk3/Mapk1 inhibits the complex of Tsc1/Tsc2 + Tbc1d7 by phosphorylation.
- Rps6ka2 group inhibits the complex of Tsc1/Tsc2 + Tbc1d7 by phosphorylation.
- Irs1 activates Pik3ca group (Pik3ca, Pik3cd, Pik3cb, Pik3r3, Pik3r2, Pik3r1) by phosphorylation.
- Pik3ca group activates Phosphatidylinositol-3,4,5-trisphosphate.
- Pik3ca group activates Mtor by phosphorylation.
- Grb10 inhibits Igf1r/Insr.
- Rps6kb2/Rps6kb1 inhibits Irs1 by phosphorylation.

Genes
- Wdr24 (110283899): GATOR complex protein WDR24 [K20408]
- Rps6ka2 (110283921): ribosomal protein S6 kinase alpha-2 isoform X1 [K04373; EC 2.7.11.1]
- Atp6v1e2 (110284052): V-type proton ATPase subunit E 2 [K02150]
- Tnf (110284110): tumor necrosis factor [K03156]
- Tsc2 (110284338): tuberin isoform X1 [K07207]
- Fzd8 (110284745): frizzled-8 [K02375]
- Wnt8a (110285093): protein Wnt-8a [K00714]
- Pten (110285202): phosphatidylinositol 3,4,5-trisphosphate 3-phosphatase and dual-specificity protein phosphatase PTEN [K01110; EC 3.1.3.16, 3.1.3.48, 3.1.3.67]
- Chuk (110285285): inhibitor of nuclear factor kappa-B kinase subunit alpha isoform X1 [K04467; EC 2.7.11.10]
- Rps6kb2 (110285417): ribosomal protein S6 kinase beta-2 isoform X1 [K04688; EC 2.7.11.1]
- Slc3a2 (110285746): 4F2 cell-surface antigen heavy chain [K06519]
- Wnt8b (110285759): protein Wnt-8b [K00714]
- 110286053: insulin [K04526]
- Lrp5 (110286073): low-density lipoprotein receptor-related protein 5 [K03068]
- Rragb (110286521): ras-related GTP-binding protein B isoform X1 [K16185]
- Rps6ka6 (110286610): ribosomal protein S6 kinase alpha-6 isoform X2 [K04373; EC 2.7.11.1]
- Rps6ka3 (110286617): ribosomal protein S6 kinase alpha-3 isoform X1 [K04373; EC 2.7.11.1]
- 110290013: V-type H+-transporting ATPase subunit G [K02152]
- Prr5l (110290098): proline-rich protein 5-like isoform X1 [K20411]
- Tti1 (110290203): TELO2-interacting protein 1 homolog [K20403]
- Lpin3 (110290456): phosphatidate phosphatase LPIN3 [K15728; EC 3.1.3.4]
- Pik3ca (110290798): phosphatidylinositol 4,5-bisphosphate 3-kinase catalytic subunit alpha isoform [K00922; EC 2.7.1.153]
- Nras (110290873): GTPase NRas [K07828]
- Fnip2 (110290929): folliculin-interacting protein 2 isoform X4 [K20401]
- Lamtor3 (110291223): ragulator complex protein LAMTOR3 [K04370]
- Lamtor2 (110291286): ragulator complex protein LAMTOR2 [K20398]
- Eif4e (110291348): eukaryotic translation initiation factor 4E isoform X1 [K03259]
- Lamtor5 (110291399): ragulator complex protein LAMTOR5 [K16344]
- Wnt2b (110291476): protein Wnt-2b [K00182]
- Pik3cd (110292183): phosphatidylinositol 4,5-bisphosphate 3-kinase catalytic subunit delta isoform isoform X1 [K00922; EC 2.7.1.153]
- Eif4e2 (110292210): eukaryotic translation initiation factor 4E type 2 isoform X1 [K03259]
- Dvl1 (110292264): segment polarity protein dishevelled homolog DVL-1 isoform X1 [K02353]
- 110292411: transforming protein RhoA [K04513]
- Prkaa2 (110292593): 5'-AMP-activated protein kinase catalytic subunit alpha-2 isoform X1 [K07198; EC 2.7.11.31]
- Rraga (110292623): ras-related GTP-binding protein A [K16185]
- Pik3r3 (110292624): phosphatidylinositol 3-kinase regulatory subunit gamma [K02649]
- Rps6 (110292653): 40S ribosomal protein S6 [K02991]
- Mtor (110292680): serine/threonine-protein kinase mTOR [K07203; EC 2.7.11.1]
- Atp6v1g1 (110292685): V-type proton ATPase subunit G 1 [K02152]
- Irs1 (110292727): insulin receptor substrate 1 [K16172]
- Sesn2 (110292989): sestrin-2 [K20394]
- Rragc (110293088): ras-related GTP-binding protein C [K16186]
- Rragd (110293099): ras-related GTP-binding protein D [K16186]
- Wnt4 (110293218): protein Wnt-4 isoform X1 [K00408]
- Rps6ka1 (110293427): ribosomal protein S6 kinase alpha-1 [K04373; EC 2.7.11.1]
- Lamtor4 (110293985): ragulator complex protein LAMTOR4 [K20399]
- Ulk1 (110294005): serine/threonine-protein kinase ULK1 isoform X1 [K21357; EC 2.7.11.1]
- Depdc5 (110294180): GATOR complex protein DEPDC5 [K20404]
- Rheb (110294321): GTP-binding protein Rheb [K07208]
- Fzd1 (110294363): frizzled-1 [K02432]
- Fzd5 (110294401): frizzled-5 [K02375]
- Castor2 (110294431): cytosolic arginine sensor for mTORC1 subunit 2 [K23081]
- Akt3 (110294471): RAC-gamma serine/threonine-protein kinase isoform X1 [K04456; EC 2.7.11.1]
- Cab39 (110294829): calcium-binding protein 39 [K08272]
- Clip1 (110295161): CAP-Gly domain-containing linker protein 1 isoform X3 [K10421]
- Fzd10 (110295197): frizzled-10 [K02842]
- Fzd9 (110295350): frizzled-9 [K02842]
- Wnt5b (110295760): protein Wnt-5b [K00444]
- Atp6v1e1 (110295768): V-type proton ATPase subunit E 1 [K02150]
- Braf (110295945): serine/threonine-protein kinase B-raf isoform X5 [K04365; EC 2.7.11.1]
- Sec13 (110296061): protein SEC13 homolog [K14004]
- Kras (110296194): GTPase KRas isoform X1 [K07827]
- Tnfrsf1a (110296205): tumor necrosis factor receptor superfamily member 1A [K03158]
- Wnt2 (110296313): protein Wnt-2 [K00182]
- Atp6v1f (110296591): V-type proton ATPase subunit F [K02151]
- Atp6v1b1 (110296652): V-type proton ATPase subunit B, kidney isoform isoform X2 [K02147]
- Wnt7a (110296669): protein Wnt-7a isoform X1 [K00572]
- Mios (110296873): GATOR complex protein MIOS [K20407]
- Wnt16 (110296883): protein Wnt-16 [K01558]
- Raf1 (110296919): RAF proto-oncogene serine/threonine-protein kinase isoform X1 [K04366; EC 2.7.11.1]
- Lrp6 (110297114): low-density lipoprotein receptor-related protein 6 [K03068]
- Hras (110297313): GTPase HRas isoform X2 [K02833]
- Lamtor1 (110297468): ragulator complex protein LAMTOR1 [K20397]
- Stradb (110297528): STE20-related kinase adapter protein beta [K17532]
- Akt2 (110297609): RAC-beta serine/threonine-protein kinase [K04456; EC 2.7.11.1]
- Prkcg (110297763): protein kinase C gamma type [K19663; EC 2.7.11.13]
- Igf1r (110297825): insulin-like growth factor 1 receptor isoform X2 [K05087; EC 2.7.10.1]
- Prkcb (110297826): protein kinase C beta type isoform X1 [K19662; EC 2.7.11.13]
- Mapk3 (110297836): mitogen-activated protein kinase 3 [K04371; EC 2.7.11.24]
- Rnf152 (110298373): E3 ubiquitin-protein ligase RNF152 [K15705; EC 2.3.2.27]
- Fzd4 (110298417): frizzled-4 [K02354]
- Wnt11 (110298907): protein Wnt-11 isoform X1 [K01384]
- Ins (110299132): insulin [K04526]
- Akt1s1 (110299208): proline-rich AKT1 substrate 1 isoform X1 [K16184]
- Wnt6 (110299810): protein Wnt-6 [K00445]
- Slc7a5 (110299835): large neutral amino acids transporter small subunit 1 [K13780]
- Pik3r2 (110299855): phosphatidylinositol 3-kinase regulatory subunit beta isoform X1 [K02649]
- Ikbkb (110300158): inhibitor of nuclear factor kappa-B kinase subunit beta [K07209; EC 2.7.11.10]
- Eif4ebp1 (110300284): eukaryotic translation initiation factor 4E-binding protein 1 [K07205]
- Wdr59 (110300393): GATOR complex protein WDR59 isoform X2 [K20409]
- Wnt10a (110300434): protein Wnt-10a [K01357]
- Insr (110300622): insulin receptor isoform X1 [K04527; EC 2.7.10.1]
- Atp6v1b2 (110300753): V-type proton ATPase subunit B, brain isoform [K02147]
- Pik3cb (110301355): phosphatidylinositol 4,5-bisphosphate 3-kinase catalytic subunit beta isoform [K00922; EC 2.7.1.153]
- Fzd7 (110301431): frizzled-7 [K02432]
- Map2k1 (110301502): dual specificity mitogen-activated protein kinase kinase 1 [K04368; EC 2.7.12.2]
- Nprl2 (110302016): GATOR complex protein NPRL2 isoform X1 [K20405]
- Rhoa (110302438): transforming protein RhoA [K04513]
- Sgk1 (110302862): serine/threonine-protein kinase Sgk1 isoform X1 [K13302; EC 2.7.11.1]
- Map2k2 (110303196): dual specificity mitogen-activated protein kinase kinase 2 isoform X1 [K04369; EC 2.7.12.2]
- Stk11 (110303223): serine/threonine-protein kinase STK11 isoform X1 [K07298; EC 2.7.11.1]
- Ddit4 (110303598): DNA damage-inducible transcript 4 protein [K08270]
- Igf1 (110304009): insulin-like growth factor I isoform X1 [K05459]
- Dvl2 (110304161): segment polarity protein dishevelled homolog DVL-2 [K02353]
- Fnip1 (110304184): folliculin-interacting protein 1 isoform X1 [K20400]
- Rptor (110304213): regulatory-associated protein of mTOR [K07204]
- Ulk2 (110304290): serine/threonine-protein kinase ULK2 isoform X1 [K08269; EC 2.7.11.1]
- Prkca (110304357): protein kinase C alpha type [K02677; EC 2.7.11.13]
- Grb2 (110304772): growth factor receptor-bound protein 2 isoform X1 [K04364]
- Atp6v1g3 (110304817): V-type proton ATPase subunit G 3 [K02152]
- Wnt3 (110304911): proto-oncogene Wnt-3 [K00312]
- Rps6kb1 (110304919): ribosomal protein S6 kinase beta-1 isoform X1 [K04688; EC 2.7.11.1]
- Nprl3 (110304982): GATOR complex protein NPRL3 isoform X1 [K20406]
- Castor1 (110305016): cytosolic arginine sensor for mTORC1 subunit 1 isoform X1 [K23080]
- Atp6v1h (110305043): V-type proton ATPase subunit H isoform X1 [K02144]
- Fzd2 (110305336): frizzled-2 [K02235]
- Grb10 (110305653): growth factor receptor-bound protein 10 isoform X3 [K20064]
- 110305658: eukaryotic translation initiation factor 4E binding protein 1 [K07205]
- Strada (110305764): STE20-related kinase adapter protein alpha isoform X3 [K08271]
- Wnt3a (110305853): protein Wnt-3a [K00312]
- Flcn (110305887): LOW QUALITY PROTEIN: folliculin [K09594]
- Wnt9b (110305968): protein Wnt-9b [K01064]
- Wnt9a (110306039): protein Wnt-9a [K01064]
- Atp6v1c2 (110306754): V-type proton ATPase subunit C 2 isoform X3 [K02148]
- Atp6v1d (110306911): V-type proton ATPase subunit D [K02149]
- Sos2 (110306968): son of sevenless homolog 2 isoform X1 [K03099]
- Akt1 (110307022): RAC-alpha serine/threonine-protein kinase isoform X1 [K04456; EC 2.7.11.1]
- 110307094: protein SEC13 homolog [K14004]
- Lpin1 (110307500): phosphatidate phosphatase LPIN1 isoform X3 [K15728; EC 3.1.3.4]
- Slc38a9 (110307960): sodium-coupled neutral amino acid transporter 9 isoform X1 [K14995]
- Pik3r1 (110308009): phosphatidylinositol 3-kinase regulatory subunit alpha isoform X1 [K02649]
- Tbc1d7 (110308048): TBC1 domain family member 7 isoform X1 [K20396]
- Eif4e1b (110308348): eukaryotic translation initiation factor 4E type 1B isoform X1 [K03259]
- Cab39l (110308909): calcium-binding protein 39-like [K08272]
- Fzd3 (110309352): frizzled-3 [K02329]
- Wnt5a (110309360): protein Wnt-5a isoform X1 [K00444]
- Eif4b (110309992): eukaryotic translation initiation factor 4B [K03258]
- Prr5 (110310245): proline-rich protein 5 isoform X1 [K20411]
- Atp6v1c1 (110310247): V-type proton ATPase subunit C 1 [K02148]
- Rictor (110310249): rapamycin-insensitive companion of mTOR isoform X1 [K08267]
- Prkaa1 (110310318): 5'-AMP-activated protein kinase catalytic subunit alpha-1 isoform X1 [K07198; EC 2.7.11.31]
- Skp2 (110310405): S-phase kinase-associated protein 2 isoform X1 [K03875]
- Fzd6 (110310580): frizzled-6 [K02376]
- Deptor (110310650): DEP domain-containing mTOR-interacting protein [K20402]
- Wnt7b (110310689): protein Wnt-7b isoform X1 [K00572]
- Mapkap1 (110310884): target of rapamycin complex 2 subunit MAPKAP1 isoform X2 [K20410]
- Wnt10b (110310912): protein Wnt-10b isoform X1 [K01357]
- Wnt1 (110310964): proto-oncogene Wnt-1 [K03209]
- Gsk3b (110311365): glycogen synthase kinase-3 beta isoform X2 [K03083; EC 2.7.11.26]
- Mapk1 (110311382): mitogen-activated protein kinase 1 [K04371; EC 2.7.11.24]
- Dvl3 (110311604): segment polarity protein dishevelled homolog DVL-3 [K02353]
- Atp6v1a (110311958): V-type proton ATPase catalytic subunit A [K02145; EC 7.1.2.2]
- Tsc1 (110312162): hamartin isoform X2 [K07206]
- Pdpk1 (110312395): 3-phosphoinositide-dependent protein kinase 1 isoform X1 [K06276; EC 2.7.11.1]
- Mlst8 (110312417): target of rapamycin complex subunit LST8 [K08266]
- Sos1 (110312423): son of sevenless homolog 1 [K03099]
- Lpin2 (110312521): phosphatidate phosphatase LPIN2 isoform X1 [K15728; EC 3.1.3.4]
- Atp6v1g2 (110312623): V-type proton ATPase subunit G 2 [K02152]
- Telo2 (110312641): telomere length regulation protein TEL2 homolog [K11137]
- Seh1l (115029031): nucleoporin SEH1 isoform X2 [K14299]

Compounds on the reference map, across all species
AMP; L-Arginine; L-Leucine; Phosphatidylinositol-3,4,5-trisphosphate

Related pathways
- Glycerolipid metabolism; MAPK signaling pathway; Autophagy - animal; PI3K-Akt signaling pathway; AMPK signaling pathway; Regulation of actin cytoskeleton; Insulin signaling pathway
